# Protein export - Shewanella youngdeokensis
KEGG pathway syou03060
Organism: Shewanella youngdeokensis (Prokaryotes > Bacteria > other Gammaproteobacteria > Shewanella)
The steps and any description are KEGG's general ones. This genome's genes are matched to them by orthology.
Only part of this genome's gene assignments is listed here.
Class: Genetic Information Processing > Folding, sorting and degradation

The protein export is the active transport of proteins from the cytoplasm to the exterior of the cell, or to the periplasmic compartment in Gram-negative bacteria. The sec dependent pathway is the general protein export system that transports newly synthesized proteins into or across the cell membrane. The translocation channel is formed from a conserved trimeric membrane protein complex, called the Sec61/SecY complex. The twin-arginine translocation (Tat) pathway is another protein transport system that transports folded proteins in bacteria, archaea, and chloroplasts. Many Tat systems comprise three functionally different membrane proteins, TatA, TatB, and TatC, but TatA and TatE seem to have overlapping functions, with TatA having by far the more important role.

## Genes
  ffs (RGE70_12095): signal recognition particle 4.5S RNA [K01983]
  secA (RGE70_16980): preprotein translocase subunit SecA [K03070; EC 7.4.2.8]
  secB (RGE70_18345): preprotein translocase subunit SecB [K03071]
  secE (RGE70_18015): preprotein translocase subunit SecE [K03073]
  secF (RGE70_06375): preprotein translocase subunit SecF [K03074]
  secG (RGE70_04110): preprotein translocase subunit SecG [K03075]
  secY (RGE70_17850): preprotein translocase subunit SecY [K03076]
  lepB (RGE70_01485): signal peptidase I [K03100; EC 3.4.21.89]
  lepB (RGE70_13515): signal peptidase I [K03100; EC 3.4.21.89]
  lspA (RGE70_13295): signal peptidase II [K03101; EC 3.4.23.36]
  ffh (RGE70_13470): signal recognition particle subunit SRP54 [K03106; EC 3.6.5.4]
  ftsY (RGE70_01005): fused signal recognition particle receptor [K03110]
  tatA (RGE70_16125): sec-independent protein translocase protein TatA [K03116]
  tatB (RGE70_16130): sec-independent protein translocase protein TatB [K03117]
  tatC (RGE70_16135): sec-independent protein translocase protein TatC [K03118]
  yajC (RGE70_06365): preprotein translocase subunit YajC [K03210]
  yidC (RGE70_18550): YidC/Oxa1 family membrane protein insertase [K03217]
